Organism: Cognatishimia maritima. Proteins placed by automatic annotation (unreviewed entries).

Sub-pathway: GMP from guanine
Step 1 of 1: hypoxanthine phosphoribosyltransferase (EC 2.4.2.8); xanthine phosphoribosyltransferase (EC 2.4.2.22). Genes: gpt (SAMN04488044_0571, A0A1M5J784)
  GMP + diphosphate = guanine + 5-phospho-alpha-D-ribose 1-diphosphate [RHEA:25424]
  IMP + diphosphate = hypoxanthine + 5-phospho-alpha-D-ribose 1-diphosphate [RHEA:17973]
  XMP + diphosphate = xanthine + 5-phospho-alpha-D-ribose 1-diphosphate [RHEA:10800]

Pathway: GMP biosynthesis via salvage pathway (purine metabolism) in Cognatishimia maritima.
